FMN biosynthesis in Tianweitania populi

Class: Cofactor biosynthesis. Proteins placed by automatic annotation (unreviewed entries).

Sub-pathway: FMN from riboflavin (ATP route)
Step 1 of 1: riboflavin kinase (EC 2.7.1.26); FAD synthase (EC 2.7.7.2). Genes: ribF (GCM10016234_19280, A0A8J3GKF9)
  riboflavin + ATP = FMN + ADP + H(+) [RHEA:14357]
  FMN + ATP + H(+) = FAD + diphosphate [RHEA:17237]
